# Cyanoamino acid metabolism - Kushneria konosiri
KEGG pathway kus00460
Organism: Kushneria konosiri (Prokaryotes > Bacteria > other Gammaproteobacteria > Kushneria)
Derived from the reference map by orthology, which does not show that the pathway is active here.
Class: Metabolism > Metabolism of other amino acids

## Reactions
L-Asparagine => L-Aspartate. L-Asparagine + H2O <=> L-Aspartate + Ammonia (R00485, EC 3.5.1.1). Catalysed by L-asparaginase: B9G99_05245.
3-Cyano-L-alanine => gamma-Glutamyl-beta-cyanoalanine. 3-Cyano-L-alanine + L-Glutamate <=> gamma-Glutamyl-beta-cyanoalanine + H2O (R03970, EC 2.3.2.2). Catalysed by gamma-glutamyltranspeptidase / glutathione hydrolase: B9G99_00380, B9G99_07605.
3-Aminopropiononitrile => gamma-Glutamyl-beta-aminopropiononitrile. 3-Aminopropiononitrile + L-Glutamate <=> gamma-Glutamyl-beta-aminopropiononitrile + H2O (R03971, EC 2.3.2.2). Catalysed by gamma-glutamyltranspeptidase / glutathione hydrolase: B9G99_00380, B9G99_07605.
Dhurrin => (S)-4-Hydroxymandelonitrile. Dhurrin + H2O <=> (S)-4-Hydroxymandelonitrile + beta-D-Glucose (R10035, EC 3.2.1.21). Catalysed by beta-glucosidase: B9G99_07100, B9G99_07955, B9G99_04625.
Glycine <=> L-Serine. 5,10-Methylenetetrahydrofolate + Glycine + H2O <=> Tetrahydrofolate + L-Serine (R00945, EC 2.1.2.1). Catalysed by glycine hydroxymethyltransferase: glyA (B9G99_01705), glyA (B9G99_08135), glyA (B9G99_06205).
Prunasin => Mandelonitrile. Prunasin + H2O <=> Mandelonitrile + D-Glucose (R02558, EC 3.2.1.21). Catalysed by beta-glucosidase: B9G99_07100, B9G99_07955, B9G99_04625.
Amygdalin => Prunasin. Prunasin + D-Glucose <=> Amygdalin + H2O (R02985, EC 3.2.1.21). Catalysed by beta-glucosidase: B9G99_07100, B9G99_07955, B9G99_04625.
Lotaustralin => (2R)-2-Hydroxy-2-methylbutanenitrile. Lotaustralin + H2O <=> (2R)-2-Hydroxy-2-methylbutanenitrile + beta-D-Glucose (R10039, EC 3.2.1.21). Catalysed by beta-glucosidase: B9G99_07100, B9G99_07955, B9G99_04625.
Linamarin => Acetone cyanohydrin. Linamarin + H2O <=> Acetone cyanohydrin + beta-D-Glucose (R10040, EC 3.2.1.21). Catalysed by beta-glucosidase: B9G99_07100, B9G99_07955, B9G99_04625.
